Aromatic amino acid biosynthesis in Flaviramulus BrNp1-15

Genome GCF_022259695.1 (Bacteroidota); 17 of 23 orthologous groups present.

- AroGA, 3-deoxy-D-arabino-heptulosonate 7-phosphate (DAHP) synthase (COG2876; EC 2.5.1.54): MBM09_RS15310 (WP_238674584.1, 360 aa)
  D-erythrose 4-phosphate + phosphoenolpyruvate + H2O = 7-phospho-2-dehydro-3-deoxy-D-arabino-heptonate + phosphate
- AroB, 3-dehydroquinate synthetase (COG0337; EC 4.2.3.4): MBM09_RS10050 (WP_238673590.1, 355 aa)
  7-phospho-2-dehydro-3-deoxy-D-arabino-heptonate = 3-dehydroquinate + phosphate
- AroQ, 3-dehydroquinate dehydratase (COG0757; EC 4.2.1.10): MBM09_RS07655 (WP_238676263.1, 138 aa)
  3-dehydroquinate = 3-dehydroshikimate + H2O
- AroE, Shikimate 5-dehydrogenase (COG0169; EC 1.1.1.25): MBM09_RS06670 (WP_238676071.1, 245 aa)
  shikimate + NADP(+) = 3-dehydroshikimate + NADPH + H(+)
- AroK, Shikimate kinase (COG0703; EC 2.7.1.71): MBM09_RS12255 (WP_238674011.1, 173 aa)
  shikimate + ATP = 3-phosphoshikimate + ADP + H(+)
- AroA, 5-enolpyruvylshikimate-3-phosphate synthase (COG0128; EC 2.5.1.19): MBM09_RS15265 (WP_238674575.1, 408 aa)
  3-phosphoshikimate + phosphoenolpyruvate = 5-O-(1-carboxyvinyl)-3-phosphoshikimate + phosphate
- AroC, Chorismate synthase (COG0082; EC 4.2.3.5): MBM09_RS10780 (WP_238673735.1, 352 aa)
  5-O-(1-carboxyvinyl)-3-phosphoshikimate = chorismate + phosphate
- PheA, Chorismate mutase (COG1605; EC 5.4.99.5): MBM09_RS15310 (WP_238674584.1, 360 aa)
  chorismate = prephenate
- PheA2, Prephenate dehydratase (COG0077; EC 4.2.1.51): MBM09_RS15325 (WP_238674587.1, 275 aa)
  prephenate + H(+) = 3-phenylpyruvate + CO2 + H2O
- TyrA, Prephenate dehydrogenase (COG0287; EC 1.3.1.12): MBM09_RS15315 (WP_238674585.1, 283 aa)
  prephenate + NAD(+) = 3-(4-hydroxyphenyl)pyruvate + CO2 + NADH
- TrpE, Anthranilate/para-aminobenzoate synthases component I (COG0147): MBM09_RS11335 (WP_238673842.1, 430 aa), MBM09_RS14310 (WP_238674400.1, 468 aa)
- PabA, Anthranilate/para-aminobenzoate synthase component II (glutamine amidotransferase) (COG0512): MBM09_RS14315 (WP_238674401.1, 188 aa)
- TrpD, Anthranilate phosphoribosyltransferase glycosyltransferase domain (COG0547; EC 2.4.2.18): MBM09_RS14320 (WP_238674402.1, 330 aa)
  N-(5-phospho-beta-D-ribosyl)anthranilate + diphosphate = 5-phospho-alpha-D-ribose 1-diphosphate + anthranilate
- TrpF, Phosphoribosylanthranilate isomerase (COG0135; EC 5.3.1.24): MBM09_RS14330 (WP_238674404.1, 253 aa)
  N-(5-phospho-beta-D-ribosyl)anthranilate = 1-(2-carboxyphenylamino)-1-deoxy-D-ribulose 5-phosphate
- TrpC, Indole-3-glycerol phosphate synthase (COG0134; EC 4.1.1.48): MBM09_RS14325 (WP_238674403.1, 261 aa)
  1-(2-carboxyphenylamino)-1-deoxy-D-ribulose 5-phosphate + H(+) = (1S,2R)-1-C-(indol-3-yl)glycerol 3-phosphate + CO2 + H2O
- TrpA, Tryptophan synthase alpha chain (COG0159; EC 4.2.1.20): MBM09_RS14340 (WP_238674405.1, 254 aa)
  (1S,2R)-1-C-(indol-3-yl)glycerol 3-phosphate + L-serine = D-glyceraldehyde 3-phosphate + L-tryptophan + H2O
- TrpB, Tryptophan synthase beta chain (COG0133; EC 4.2.1.20): MBM09_RS14335 (WP_238676348.1, 393 aa)
  (1S,2R)-1-C-(indol-3-yl)glycerol 3-phosphate + L-serine = D-glyceraldehyde 3-phosphate + L-tryptophan + H2O
Not found in this genome: AroG1 (COG0722), AroG2 (COG3200), AroD (COG0710), AroK2 (COG1685), AroH (COG4401), TrpB2 (COG1350)
